A KEGG organism pathway
Organism: Nakamurella multipartita (Prokaryotes > Bacteria > Actinomycetota > Nakamurella)
Projected from a reference pathway through KEGG orthologs, so not all of it need apply to this organism.

## Reactions
* Dolichyl phosphate D-mannose + [Protein]-L-serine <=> Dolichyl phosphate + G13027 (R07620, EC 2.4.1.109). Catalysed by dolichyl-phosphate-mannose-protein mannosyltransferase: Namu_4565.

Name of this pathway: Other types of O-glycan biosynthesis - Nakamurella multipartita
KEGG pathway nml00514
Class: Metabolism > Glycan biosynthesis and metabolism
